L-histidine biosynthesis in Pseudomonas thivervalensis

Class: Amino-acid biosynthesis. Proteins placed by automatic annotation (unreviewed entries).

Sub-pathway: L-histidine from 5-phospho-alpha-D-ribose 1-diphosphate
Step 1 of 9: ATP phosphoribosyltransferase (EC 2.4.2.17). Genes: hisG (CEQ51_15650, A0A176NPG6)
  1-(5-phospho-beta-D-ribosyl)-ATP + diphosphate = 5-phospho-alpha-D-ribose 1-diphosphate + ATP [RHEA:18473]
Step 2 of 9: phosphoribosyl-ATP diphosphatase (EC 3.6.1.31). Genes: hisE (CEQ51_18195, A0A176NND3)
  1-(5-phospho-beta-D-ribosyl)-ATP + H2O = 1-(5-phospho-beta-D-ribosyl)-5'-AMP + diphosphate + H(+) [RHEA:22828]
Step 3 of 9: phosphoribosyl-AMP cyclohydrolase (EC 3.5.4.19); phosphoribosyl-ATP diphosphatase (EC 3.6.1.31). Genes: hisI (CEQ51_18190, A0A176NNB4)
  1-(5-phospho-beta-D-ribosyl)-5'-AMP + H2O = 1-(5-phospho-beta-D-ribosyl)-5-[(5-phospho-beta-D-ribosylamino)methylideneamino]imidazole-4-carboxamide [RHEA:20049]
  1-(5-phospho-beta-D-ribosyl)-ATP + H2O = 1-(5-phospho-beta-D-ribosyl)-5'-AMP + diphosphate + H(+) [RHEA:22828]
Step 4 of 9: 1-(5-phosphoribosyl)-5-[(5-phosphoribosylamino)methylideneamino]imidazole-4-carboxamide isomerase (EC 5.3.1.16). Genes: hisA (CEQ51_18475, A0A2Z4ZDJ7)
  1-(5-phospho-beta-D-ribosyl)-5-[(5-phospho-beta-D-ribosylamino)methylideneamino]imidazole-4-carboxamide = 5-[(5-phospho-1-deoxy-D-ribulos-1-ylimino)methylamino]-1-(5-phospho-beta-D-ribosyl)imidazole-4-carboxamide [RHEA:15469]
Step 5 of 9: imidazole glycerol-phosphate synthase (EC 4.3.2.10). Genes: CEQ51_11360 (A0A176NHF3), hisF (CEQ51_18470, A0A2Z4ZVQ3)
  5-[(5-phospho-1-deoxy-D-ribulos-1-ylimino)methylamino]-1-(5-phospho-beta-D-ribosyl)imidazole-4-carboxamide + L-glutamine = D-erythro-1-(imidazol-4-yl)glycerol 3-phosphate + 5-amino-1-(5-phospho-beta-D-ribosyl)imidazole-4-carboxamide + L-glutamate + H(+) [RHEA:24793]
Step 5 of 9: imidazole glycerol-phosphate synthase (EC 4.3.2.10); glutaminase (EC 3.5.1.2). Genes: hisH (CEQ51_11365, A0A176NHK8), hisH (CEQ51_18485, A0A176NMQ9)
  5-[(5-phospho-1-deoxy-D-ribulos-1-ylimino)methylamino]-1-(5-phospho-beta-D-ribosyl)imidazole-4-carboxamide + L-glutamine = D-erythro-1-(imidazol-4-yl)glycerol 3-phosphate + 5-amino-1-(5-phospho-beta-D-ribosyl)imidazole-4-carboxamide + L-glutamate + H(+) [RHEA:24793]
  L-glutamine + H2O = L-glutamate + NH4(+) [RHEA:15889]
Step 6 of 9: imidazoleglycerol-phosphate dehydratase (EC 4.2.1.19). Genes: hisB (CEQ51_18490, A0A176NMX8)
  D-erythro-1-(imidazol-4-yl)glycerol 3-phosphate = 3-(imidazol-4-yl)-2-oxopropyl phosphate + H2O [RHEA:11040]
Step 7 of 9: histidinol-phosphate transaminase (EC 2.6.1.9). Genes: hisC (CEQ51_15640, A0A176NPR9), hisC (CEQ51_11455, A0A2Z4ZA06)
  L-histidinol phosphate + 2-oxoglutarate = 3-(imidazol-4-yl)-2-oxopropyl phosphate + L-glutamate [RHEA:23744]
Step 9 of 9: histidinol dehydrogenase (EC 1.1.1.23). Genes: hisD (CEQ51_15645, A0A2Z4ZCF0)
  L-histidinol + 2 NAD(+) + H2O = L-histidine + 2 NADH + 3 H(+) [RHEA:20641]

Not placed at a step:
Other members. Genes: hisZ (CEQ51_17395, A0A176NNE6)
